MapMan bin: Secondary metabolism > terpenoids > carotenoid biosynthesis > carotenes > lycopene epsilon cyclase (LCY-e)
Species: Davidia involucrata
Database: MapMan bin assignment (PLAZA 5.0)
Identifier: 9.1.6.1.5
Parent bin: Secondary metabolism > terpenoids > carotenoid biosynthesis > carotenes

Genes assigned to this bin (2):
- Dinv42343
- Dinv36788
